Peptidoglycan biosynthesis in Cohaesibacter gelatinilyticus

Class: Cell wall biogenesis. Proteins placed by automatic annotation (unreviewed entries).

Member: D-alanine--D-alanine ligase (EC 6.3.2.4). Genes: ddl (SAMN06265368_1918, A0A285NIG2)
  2 D-alanine + ATP = D-alanyl-D-alanine + ADP + phosphate + H(+) [RHEA:11224]
Member: UDP-N-acetylmuramate dehydrogenase (EC 1.3.1.98). Genes: murB (SAMN06265368_1919, A0A285NN58)
  UDP-N-acetyl-alpha-D-muramate + NADP(+) = UDP-N-acetyl-3-O-(1-carboxyvinyl)-alpha-D-glucosamine + NADPH + H(+) [RHEA:12248]
Member: glutamate racemase (EC 5.1.1.3). Genes: murI (SAMN06265368_1769, A0A285NM18)
  L-glutamate = D-glutamate [RHEA:12813]
Member: UDP-N-acetylmuramoyl-L-alanine--D-glutamate ligase (EC 6.3.2.9). Genes: murD (SAMN06265368_1923, A0A285NJH6)
  UDP-N-acetyl-alpha-D-muramoyl-L-alanine + D-glutamate + ATP = UDP-N-acetyl-alpha-D-muramoyl-L-alanyl-D-glutamate + ADP + phosphate + H(+) [RHEA:16429]
Member: UDP-N-acetylglucosamine 1-carboxyvinyltransferase (EC 2.5.1.7). Genes: murA (SAMN06265368_0082, A0A285N790)
  phosphoenolpyruvate + UDP-N-acetyl-alpha-D-glucosamine = UDP-N-acetyl-3-O-(1-carboxyvinyl)-alpha-D-glucosamine + phosphate [RHEA:18681]
Member: UDP-N-acetylmuramate--L-alanine ligase (EC 6.3.2.8). Genes: murC (SAMN06265368_1920, A0A285NHU7)
  UDP-N-acetyl-alpha-D-muramate + L-alanine + ATP = UDP-N-acetyl-alpha-D-muramoyl-L-alanine + ADP + phosphate + H(+) [RHEA:23372]
Member: UDP-N-acetylmuramoyl-L-alanyl-D-glutamate--2,6-diaminopimelate ligase (EC 6.3.2.13). Genes: murE (SAMN06265368_1926, A0A285NHX2)
  UDP-N-acetyl-alpha-D-muramoyl-L-alanyl-D-glutamate + meso-2,6-diaminopimelate + ATP = UDP-N-acetyl-alpha-D-muramoyl-L-alanyl-gamma-D-glutamyl-meso-2,6-diaminopimelate + ADP + phosphate + H(+) [RHEA:23676]
Member: peptidoglycan glycosyltransferase (EC 2.4.99.28). Genes: SAMN06265368_0664 (A0A285NDY9), SAMN06265368_1389 (A0A285NEX4), SAMN06265368_3611 (A0A285PGX9)
  [GlcNAc-(1->4)-Mur2Ac(oyl-L-Ala-gamma-D-Glu-L-Lys-D-Ala-D-Ala)](n)-di-trans,octa-cis-undecaprenyl diphosphate + beta-D-GlcNAc-(1->4)-Mur2Ac(oyl-L-Ala-gamma-D-Glu-L-Lys-D-Ala-D-Ala)-di-trans,octa-cis-undecaprenyl diphosphate = [GlcNAc-(1->4)-Mur2Ac(oyl-L-Ala-gamma-D-Glu-L-Lys-D-Ala-D-Ala)](n+1)-di-trans,octa-cis-undecaprenyl diphosphate + di-trans,octa-cis-undecaprenyl diphosphate + H(+) [RHEA:23708]
Member: UDP-N-acetylmuramoyl-tripeptide--D-alanyl-D-alanine ligase (EC 6.3.2.10). Genes: murF (SAMN06265368_1925, A0A285NII1)
  D-alanyl-D-alanine + UDP-N-acetyl-alpha-D-muramoyl-L-alanyl-gamma-D-glutamyl-meso-2,6-diaminopimelate + ATP = UDP-N-acetyl-alpha-D-muramoyl-L-alanyl-gamma-D-glutamyl-meso-2,6-diaminopimeloyl-D-alanyl-D-alanine + ADP + phosphate + H(+) [RHEA:28374]
Member: phospho-N-acetylmuramoyl-pentapeptide-transferase (EC 2.7.8.13). Genes: mraY (SAMN06265368_1924, A0A285NMJ3)
  UDP-N-acetyl-alpha-D-muramoyl-L-alanyl-gamma-D-glutamyl-meso-2,6-diaminopimeloyl-D-alanyl-D-alanine + di-trans,octa-cis-undecaprenyl phosphate = di-trans,octa-cis-undecaprenyl diphospho-N-acetyl-alpha-D-muramoyl-L-alanyl-D-glutamyl-meso-2,6-diaminopimeloyl-D-alanyl-D-alanine + UMP [RHEA:28386]
Member: undecaprenyldiphospho-muramoylpentapeptide beta-N-acetylglucosaminyltransferase (EC 2.4.1.227). Genes: murG (SAMN06265368_1921, A0A285NJC9)
  di-trans,octa-cis-undecaprenyl diphospho-N-acetyl-alpha-D-muramoyl-L-alanyl-D-glutamyl-meso-2,6-diaminopimeloyl-D-alanyl-D-alanine + UDP-N-acetyl-alpha-D-glucosamine = di-trans,octa-cis-undecaprenyl diphospho-[N-acetyl-alpha-D-glucosaminyl-(1->4)]-N-acetyl-alpha-D-muramoyl-L-alanyl-D-glutamyl-meso-2,6-diaminopimeloyl-D-alanyl-D-alanine + UDP + H(+) [RHEA:31227]
Other members. Genes: SAMN06265368_0180 (A0A285N9U9), SAMN06265368_0862 (A0A285NCU9), SAMN06265368_0786 (A0A285NCW2), SAMN06265368_1482 (A0A285NGP9), SAMN06265368_1218 (A0A285NIK0), SAMN06265368_3347 (A0A285PEU9), murJ (SAMN06265368_3059, A0A285PF86), SAMN06265368_3785 (A0A285PG23), SAMN06265368_2038 (A0A285PGF2), SAMN06265368_4616 (A0A285PIE6), SAMN06265368_4733 (A0A285PIQ2)
